MapMan bin: RNA processing > organelle machinery > RNA modification > C-to-U RNA editing > PPR-type RNA editing factor activities > RNA editing factor (MEF25)
Species: Oryza sativa Kitaake
Database: MapMan bin assignment (PLAZA 5.0)
Identifier: 16.11.3.3.4.30
Parent bin: RNA processing > organelle machinery > RNA modification > C-to-U RNA editing > PPR-type RNA editing factor activities

Genes assigned to this bin (1):
- OsKitaake10g176300
